AGORA2 Lactococcus raffinolactis 4877: Unassigned
Organism: Lactococcus raffinolactis 4877
3 reactions and 2 genes.
Reactions are grouped by the subsystem they have in other AGORA2 strains.

reaction | equation | compartment | EC | gene rule | PMID
r0339: ATP:(R)-Glycerate 3-Phosphotransferase Ec:2.7.1.31 | ATP + D-glycerate → 3-Phospho-D-glycerate + ADP + H+ | cytoplasm | 2.7.1.31 | g.25584.CDS.875 | -
r0422: Isocitrate:NADP+ Oxidoreductase (Decarboxylating) Ec:1.1.1.42 | Isocitrate + NADP+ ⇌ oxalatosuccinate(3-) + H+ + NADPH | cytoplasm | 1.1.1.42 | g.25584.CDS.1741 | -
r0082: Oxalosuccinate:NADP+ Oxidoreductase (Decarboxylating) Ec:1.1.1.42 | oxalatosuccinate(3-) + H+ → 2-Oxoglutarate + CO2 | cytoplasm | 1.1.1.42 | g.25584.CDS.1741 | -

Genes: g.25584.CDS.1741, g.25584.CDS.875